Organism: Roseovarius faecimaris. Proteins placed by automatic annotation (unreviewed entries).

Sub-pathway: D-ribose 5-phosphate from beta-D-ribopyranose
Step 2 of 2: ribokinase (EC 2.7.1.15). Genes: rbsK (EI983_18430, A0A6I6IWZ4)
  D-ribose + ATP = D-ribose 5-phosphate + ADP + H(+) [RHEA:13697]

Pathway: D-ribose degradation (carbohydrate metabolism) in Roseovarius faecimaris.
